GMP biosynthesis via salvage pathway in Paragemmobacter straminiformis

Class: Purine metabolism. Proteins placed by automatic annotation (unreviewed entries).

Sub-pathway: GMP from guanine
Step 1 of 1: hypoxanthine phosphoribosyltransferase (EC 2.4.2.8); xanthine phosphoribosyltransferase (EC 2.4.2.22). Genes: gpt (H7F16_09275, A0A842I6J1)
  GMP + diphosphate = guanine + 5-phospho-alpha-D-ribose 1-diphosphate [RHEA:25424]
  IMP + diphosphate = hypoxanthine + 5-phospho-alpha-D-ribose 1-diphosphate [RHEA:17973]
  XMP + diphosphate = xanthine + 5-phospho-alpha-D-ribose 1-diphosphate [RHEA:10800]
